Organism: Mus musculus (translated from human by orthology)
Evidence: text mining, prediction, high-throughput screens or automatic expansion of pathway diagrams; not curated as such by hand

Text-mined or predicted regulation:
- Transcription factors without a cited paper, each regulates transcription of [this gene product]: Ctcf, Egr1, Esr1, Fos, Foxa1, Gata3, Hnf4a, Mitf, Tal1, Tfap2c, Tp53 [PAZAR, DoRothEA confidence D]; E2f4 [ARACNe-GTEx, PAZAR, DoRothEA confidence D]; Ets1 [HOCOMOCO, PAZAR, DoRothEA confidence C]; Etv1, Mynn, Prdm1, Stat5a, Znf24 [ReMap, DoRothEA confidence D]

Target: 1810055G02Rik
Identifier: Q9D8N1
Protein name: Uncharacterized protein C11orf24 homolog